# Protein biosynthesis > ribosome biogenesis > large ribosomal subunit (LSU) > LSU proteome > component RPL27

Organism: Saccharum spontaneum
Source: MapMan bin assignment (PLAZA 5.0)

Genes assigned to this bin (4):
- Sspon.08G0003610-1A
- Sspon.08G0003610-2B
- Sspon.08G0003610-3C
- Sspon.08G0003610-4D

Identifier: 17.1.2.1.27
Parent bin: Protein biosynthesis > ribosome biogenesis > large ribosomal subunit (LSU) > LSU proteome
